Quorum sensing - Pseudomonas entomophila
KEGG pathway pen02024
Organism: Pseudomonas entomophila (Prokaryotes > Bacteria > other Gammaproteobacteria > Pseudomonas)
Derived from the reference map by orthology, which does not show that the pathway is active here.
Class: Cellular Processes > Cellular community - prokaryotes

[Interactions and regulation (reference wiring, genes placed by orthology)]
PSEEN2758 [qseC]/PSEEN3670 [qseC] activates PSEEN2757 [qseB]/PSEEN3671 [qseB] and kdpE by phosphorylation.
vfr/conserved hypothetical protein/PSEEN4365 [crp] induces expression of PSEEN0072 [zur].
PSEEN3335 [toxJ] induces expression of ribA, ribD, conserved hypothetical protein, PSEEN4758 [mexH], PSEEN4757 [mexI] and oprM group (oprM, ttgC, PSEEN2676 [oprM], PSEEN3666 [oprM], PSEEN4560 [oprM], PSEEN4756 [oprM]).

[Genes]
PSEEN4943: Hfq protein [K03666]
trpE (PSEEN0444): anthranilate synthase component I [K01657; EC 4.1.3.27]
trpG (PSEEN0447): anthranilate synthase component II (Glutamine amido-transferase) [K01658; EC 4.1.3.27]
PSEEN1570: putative phospho-2-dehydro-3-deoxyheptonate aldolase, class II [K01626; EC 2.5.1.54]
aro (PSEEN1891): phospho-2-dehydro-3-deoxyheptonate aldolase [K01626; EC 2.5.1.54]
aroF-2 (PSEEN3146): 3-deoxy-7-phosphoheptulonate synthase [K01626; EC 2.5.1.54]
PSEEN2758: putative sensor histidine kinase [K07645; EC 2.7.13.3]
PSEEN3670: putative sensor histidine kinase ArmS [K07645; EC 2.7.13.3]
PSEEN2757: putative DNA-binding response regulator [K07666]
PSEEN3671: putative DNA-binding response regulator [K07666]
kdpE (PSEEN3605): transcriptional regulator of kdp operon [K07667]
PSEEN2869: putative transcriptional regulator, luxR family [K18098]
PSEEN0439: putative polyamine ABC transporter, periplasmic polyamine-binding protein [K02055]
PSEEN1242: putative ABC transporter, periplasmic polyamine-binding protein [K02055]
PSEEN1438: putative ABC transporter, periplasmic binding protein [K02055]
PSEEN3038: putative polyamine ABC transporter, periplasmic polyamine-binding protein [K02055]
PSEEN0441: putative polyamine ABC transporter, permease protein [K02053]
PSEEN1239: putative ABC transporter, permease protein [K02053]
PSEEN1435: putative ABC transporter, permease protein [K02053]
PSEEN3040: putative polyamine ABC transporter, permease protein [K02053]
PSEEN0440: putative polyamine ABC transporter, permease protein [K02054]
PSEEN1240: putative ABC transporter, permease protein [K02054]
PSEEN1436: putative ABC transporter, permease protein [K02054]
PSEEN3039: putative polyamine ABC transporter, permease protein [K02054]
PSEEN0438: putative polyamine ABC transporter, ATP-binding protein [K02052]
PSEEN1241: putative ABC transporter, ATP-binding protein [K02052]
PSEEN1434: putative ABC transporter, ATP-binding protein [K02052]
PSEEN3041: putative polyamine ABC transporter, ATP binding protein [K02052]
livK (PSEEN1286): branched-chain amino acid ABC transporter, periplasmic amino acid-binding protein [K01999]
PSEEN4917: branched-chain amino acid ABC transporter, periplasmic amino acid-binding protein [K01999]
livH (PSEEN1285): branched-chain amino acid ABC transporter, permease protein [K01997]
PSEEN4916: branched-chain amino acid ABC transporter, permease protein [K01997]
livM (PSEEN1284): high-affinity branched-chain amino acid transport protein [K01998]
PSEEN4915: branched-chain amino acid ABC transporter, permease protein [K01998]
livG (PSEEN1283): branched-chain amino acid ABC transporter, ATP-binding protein [K01995]
PSEEN4914: branched-chain amino acid ABC transporter, ATP-binding protein [K01995]
livF (PSEEN1282): branched-chain amino acid ABC transporter, ATP-binding protein [K01996]
PSEEN4913: branched-chain amino acid ABC transporter, ATP-binding protein [K01996]
PSEEN5035: conserved hypothetical protein [K20275]
PSEEN2478: hypothetical protein [K20276]
fadD (PSEEN3973): long-chain-fatty-acid--CoA ligase [K01897; EC 6.2.1.3]
fadD2 (PSEEN3975): long-chain-fatty-acid--CoA ligase [K01897; EC 6.2.1.3]
vfr (PSEEN0451): cyclic nucleotide-binding transcriptional regulator Vfr [K10914]
conserved hypothetical protein (PSEEN4026): cyclic nucleotide-binding protein [K10914]
PSEEN4365: putative transcriptional regulator with cyclic nucleotide-binding domain [K10914]
PSEEN0072: putative transcriptional repressor of Zn transport system Zur [K09823]
PSEEN3335: putative transcriptional regulator, LuxR family [K20330]
ribA (PSEEN0596): GTP cyclohydrolase II [K01497; EC 3.5.4.25]
ribD (PSEEN0588): Riboflavin biosynthesis protein RibD [K11752; EC 3.5.4.26, 1.1.1.193]
conserved hypothetical protein (PSEEN0988): putative membrane protein [K09936]
PSEEN4758: putative multidrug RND transporter, membrane fusion protein [K18306]
PSEEN4757: putative multidrug efflux RND transporter [K18307]
PSEEN2676: putative outer membrane protein precursor [K18139]
oprM (PSEEN3336): Outer membrane protein oprM precursor [K18139]
PSEEN3666: putative multidrug efflux outer membrane protein, RND family [K18139]
ttgC (PSEEN4362): multidrug/solvent efflux outer membrane protein TtgC, RND family [K18139]
PSEEN4560: putative fusaric acid resistance protein [K18139]
PSEEN4756: putative multidrug efflux outer membrane protein, RND family [K18139]
yidC (PSEEN5556): Preprotein translocase subunit YidC [K03217]
secE (PSEEN0476): preprotein translocase, membrane component, transport across inner membrane (General Secretory Pathway) [K03073]
PSEEN0792: putative preprotein translocase SecG Subunit [K03075]
secY (PSEEN0510): secretion protein SecY [K03076]
yajC (PSEEN1001): preprotein translocase, membrane subunit YajC [K03210]
secA (PSEEN4477): preprotein translocase SecA subunit [K03070; EC 7.4.2.8]
ftsY (PSEEN0300): cell division protein FtsY [K03110]
secB (PSEEN0383): Preprotein translocase chaperone subunit SecB [K03071]
ffh (PSEEN4261): 4.5S-RNP protein, GTP binding export factor, part of signal recognition particle with 4.5 RNA [K03106; EC 3.6.5.4]
